Organism: Mus musculus

Function
Receptor for somatostatin-14. The activity of this receptor is mediated by G proteins which inhibits adenylyl cyclase. It is functionally coupled not only to inhibition of adenylate cyclase, but also to activation of both arachidonate release and mitogen-activated protein (MAP) kinase cascade.

Enzyme or complex: Somatostatin receptor type 4 (Sstr4, UniProt Q8BQ97)